Folate biosynthesis in Catellicoccus marimammalium M35 04 3
Subsystem of EMBL GEMs Catellicoccus marimammalium M35 04 3, a genome-scale metabolic model of Catellicoccus marimammalium M35 04 3. It holds 3 reactions.
The model file names no subsystems; reactions are grouped by the subsystem or pathway that their identifiers have in BiGG, VMH, KEGG or MetaCyc, so a group may be only a fragment of its pathway.

reaction | equation | compartment | EC | gene rule | PMID
DHNPA_1: Dihydroneopterin aldolase | Dihydroneopterin -> Glycolaldehyde + 2 Amino 4 hydroxy 6 hydroxymethyl 7 8 dihydropteridine | cytosol | - | - | -
DHPS: Dihydropteroate synthase | 4-Aminobenzoate + 2 Amino 4 hydroxy 6 hydroxymethyl 7 8 dihydropteridine -> Dihydropteroate + H2O | cytosol | - | - | -
PABB | Chorismate + Ammonium -> 4-amino-4-deoxychorismate + H2O | cytosol | 2.6.1.85 | - | -